cardiolipin biosynthesis II in Pleurocladia lacustris
Subsystem of phaeogem Pleurocladia lacustris, a genome-scale metabolic model of Pleurocladia lacustris. It holds 3 reactions and 5 genes.

1. 3-phosphatidyl-1'-glycerol-3'-phosphate synthase
   a CDP-diacylglycerol + sn-glycerol 3-phosphate -> CMP + a phosphatidylglycerophosphate + H+  (cytosol)
   Genes: P_lacustris_contig529_11682_1

2. PGP phosphatase
   a phosphatidylglycerophosphate + H2O -> a phosphatidylglycerol + phosphate  (cytosol)
   Genes: (P_lacustris_contig231_6926_1) or (P_lacustris_contig858_15075_1) or (P_lacustris_contig359_9425_1)

3. RXN-8141
   a CDP-diacylglycerol + a phosphatidylglycerol -> a cardiolipin + H+ + CMP  (cytosol)
   Genes: P_lacustris_contig94_15801_1